Amino acid metabolism > biosynthesis > aspartate family > aspartate-derived amino acids
Prasinoderma coloniale, MapMan bin assignment (PLAZA 5.0)

Identifier: 4.1.2.2
Parent bin: Amino acid metabolism > biosynthesis > aspartate family
Child terms with annotated genes: Amino acid metabolism > biosynthesis > aspartate family > aspartate-derived amino acids > aspartate kinase (1); Amino acid metabolism > biosynthesis > aspartate family > aspartate-derived amino acids > aspartate-semialdehyde dehydrogenase (1); Amino acid metabolism > biosynthesis > aspartate family > aspartate-derived amino acids > lysine (3); Amino acid metabolism > biosynthesis > aspartate family > aspartate-derived amino acids > bifunctional homoserine dehydrogenase and aspartate kinase (2); Amino acid metabolism > biosynthesis > aspartate family > aspartate-derived amino acids > methionine (6); Amino acid metabolism > biosynthesis > aspartate family > aspartate-derived amino acids > threonine (1); Amino acid metabolism > biosynthesis > aspartate family > aspartate-derived amino acids > isoleucine (8)

Amino acid metabolism > biosynthesis > aspartate family > aspartate-derived amino acids > aspartate kinase (1):
PRCOL_00002438

Amino acid metabolism > biosynthesis > aspartate family > aspartate-derived amino acids > aspartate-semialdehyde dehydrogenase (1):
PRCOL_00000291

Amino acid metabolism > biosynthesis > aspartate family > aspartate-derived amino acids > lysine (3):
- PRCOL_00002865
- PRCOL_00004448
- PRCOL_00006631

Amino acid metabolism > biosynthesis > aspartate family > aspartate-derived amino acids > bifunctional homoserine dehydrogenase and aspartate kinase (2):
- PRCOL_00004457
- PRCOL_00002501

Amino acid metabolism > biosynthesis > aspartate family > aspartate-derived amino acids > methionine (6):
- PRCOL_00006688
- PRCOL_00000848
- PRCOL_00006969
- PRCOL_00006557
- PRCOL_00000373
- PRCOL_00001053

Amino acid metabolism > biosynthesis > aspartate family > aspartate-derived amino acids > threonine (1):
PRCOL_00000666

Amino acid metabolism > biosynthesis > aspartate family > aspartate-derived amino acids > isoleucine (8):
PRCOL_00003526, PRCOL_00004025, PRCOL_00004433, PRCOL_00004605, PRCOL_00005212, PRCOL_00005233, PRCOL_00005526, PRCOL_00005867
